EMBL GEMs Mycobacterium thermoresistibile ATCC 19527: Lysine metabolism
Organism: Mycobacterium thermoresistibile ATCC 19527
6 reactions and 5 genes.
The model file names no subsystems; reactions are grouped by the subsystem or pathway that their identifiers have in BiGG, VMH, KEGG or MetaCyc, so a group may be only a fragment of its pathway.

- L-Lysine + O2 → CO2 + H+ + H2O + 5-Aminopentanamide in the cytosol. Lysine oxygenase (EC 1.13.12.2), encoded by WP_040548210.1.
- H2O + 5-Aminopentanamide → 5-Aminopentanoate + Ammonia in the cytosol. APENTAMAH (EC 3.5.1.30), no gene assigned.
- 2-Oxoglutarate + 5-Aminopentanoate ⇌ L-Glutamate + 5-Oxopentanoate in the cytosol. 5-aminopentanoate:2-oxoglutarate aminotransferase (EC 2.6.1.48), no gene assigned.
- H2O + Nicotinamide adenine dinucleotide + 5-Oxopentanoate → 2 H+ + Nicotinamide adenine dinucleotide - reduced + Glutarate in the cytosol. Glutarate-semialdehyde:NAD+ oxidoreductase (EC 1.2.1.20), encoded by WP_003925183.1 or WP_003925366.1.
- ATP + Coenzyme A + Glutarate → ADP + Phosphate + Glutaryl-CoA in the cytosol. Glutaryl-CoA synthetase (EC 6.2.1.6), no gene assigned.
- Flavin adenine dinucleotide oxidized + H+ + Glutaryl-CoA → Crotonoyl-CoA + CO2 + Flavin adenine dinucleotide reduced in the cytosol. Glutaryl-CoA dehydrogenase (citosol) (EC 1.3.99.7), encoded by WP_050811879.1 or WP_085975160.1.